Organism: Porcincola intestinalis. Proteins placed by automatic annotation (unreviewed entries).

Member: phosphatidylglycerol--prolipoprotein diacylglyceryl transferase (EC 2.5.1.145). Genes: lgt (FYJ35_05950, A0A6L5X4L9)
  L-cysteinyl-[prolipoprotein] + a 1,2-diacyl-sn-glycero-3-phospho-(1'-sn-glycerol) = an S-1,2-diacyl-sn-glyceryl-L-cysteinyl-[prolipoprotein] + sn-glycerol 1-phosphate + H(+) [RHEA:56712]

Pathway: lipoprotein biosynthesis (diacylglyceryl transfer) (protein modification) in Porcincola intestinalis.
